A KEGG organism pathway
Organism: Streptomyces incarnatus (Prokaryotes > Bacteria > Actinomycetota > Streptomyces)
Genes are placed on KEGG's reference pathway by orthology. The organism may not use every step.

## Reactions
  Propenoyl-CoA <=> 3-Hydroxypropionyl-CoA. 3-Hydroxypropionyl-CoA <=> Propenoyl-CoA + H2O (R03045, EC 4.2.1.17). Catalysed by enoyl-CoA hydratase: ABB07_11840; 3-hydroxyacyl-CoA dehydrogenase / enoyl-CoA hydratase / 3-hydroxybutyryl-CoA epimerase: ABB07_05090.
  3-Oxopropanoate => Acetyl-CoA. 3-Oxopropanoate + CoA + NAD+ <=> Acetyl-CoA + CO2 + NADH + H+ (R00705, EC 1.2.1.18, 1.2.1.27). Catalysed by malonate-semialdehyde dehydrogenase (acetylating) / methylmalonate-semialdehyde dehydrogenase: ABB07_24450.
  3-Oxopropanoate => Acetyl-CoA. 3-Oxopropanoate + CoA + NADP+ <=> Acetyl-CoA + CO2 + NADPH + H+ (R00706, EC 1.2.1.18). Catalysed by malonate-semialdehyde dehydrogenase (acetylating) / methylmalonate-semialdehyde dehydrogenase: ABB07_24450.
  beta-Alanine <=> 3-Oxopropanoate. beta-Alanine + 2-Oxoglutarate <=> 3-Oxopropanoate + L-Glutamate (R00908, EC 2.6.1.19, 2.6.1.55). Catalysed by 4-aminobutyrate aminotransferase: ABB07_06710; 4-aminobutyrate aminotransferase / (S)-3-amino-2-methylpropionate transaminase / 5-aminovalerate transaminase: ABB07_10590; taurine---2-oxoglutarate transaminase: ABB07_17785.
  beta-Alanine => Pantothenate. ATP + (R)-Pantoate + beta-Alanine <=> AMP + Diphosphate + Pantothenate (R02473, EC 6.3.2.1). Catalysed by pantoate--beta-alanine ligase: ABB07_17025.
  L-Aspartate => beta-Alanine. L-Aspartate <=> beta-Alanine + CO2 (R00489, EC 4.1.1.11, 4.1.1.15). Catalysed by aspartate 1-decarboxylase: ABB07_04070; glutamate decarboxylase: ABB07_17175.
  5,6-Dihydrouracil <=> 3-Ureidopropionate. 5,6-Dihydrouracil + H2O <=> 3-Ureidopropionate (R02269, EC 3.5.2.2). Catalysed by dihydropyrimidinase: ABB07_06695.
  3-Ureidopropionate <=> beta-Alanine. 3-Ureidopropionate + H2O <=> beta-Alanine + CO2 + Ammonia (R00905, EC 3.5.1.6). Catalysed by beta-ureidopropionase: ABB07_06700, ABB07_06715; beta-ureidopropionase / N-carbamoyl-L-amino-acid hydrolase: ABB07_22560.
  3-Aminopropanal => beta-Alanine. 3-Aminopropanal + NAD+ + H2O <=> beta-Alanine + NADH + H+ (R00904, EC 1.2.1.3). Catalysed by aldehyde dehydrogenase (NAD+): ABB07_14390, ABB07_17185, ABB07_26725, ABB07_30080, ABB07_34795, ABB07_37995.
  4-Aminobutyraldehyde => 4-Aminobutanoate. 4-Aminobutyraldehyde + NAD+ + H2O <=> 4-Aminobutanoate + NADH + H+ (R02549, EC 1.2.1.3). Catalysed by aldehyde dehydrogenase (NAD+): ABB07_14390, ABB07_17185, ABB07_26725, ABB07_30080, ABB07_34795, ABB07_37995.
  1,3-Diaminopropane => 3-Aminopropanal. 1,3-Diaminopropane + Oxygen + H2O <=> 3-Aminopropanal + Ammonia + Hydrogen peroxide (R03139, EC 1.4.3.21). Catalysed by primary-amine oxidase: ABB07_07940.

## Compounds on the reference map, across all species
Acetyl-CoA; L-Aspartate; Malonyl-CoA; beta-Alanine; Propanoyl-CoA; Uracil; L-Histidine; 3-Oxopropanoate; Spermidine; 4-Aminobutanoate; Malonate; Carnosine; 5,6-Dihydrouracil; 4-Aminobutyraldehyde; Spermine; Propynoate; Pantothenate; Propenoyl-CoA; 1,3-Diaminopropane; 3-Hydroxypropanoate; N-Acetyl-beta-alanine; beta-Alanyl-N(pi)-methyl-L-histidine; beta-Alanyl-CoA; 3-Ureidopropionate; D-4'-Phosphopantothenate; Quinolinate; beta-Alanyl-L-arginine; beta-Alanyl-L-lysine; 3-Aminopropanal; 3-Hydroxypropionyl-CoA; beta-Nitropropanoate; 3-Aminopropiononitrile

This pathway is beta-Alanine metabolism - Streptomyces incarnatus.
KEGG pathway sinn00410
Class: Metabolism > Metabolism of other amino acids

## Related pathways
  Fatty acid biosynthesis; Pyrimidine metabolism; Alanine, aspartate and glutamate metabolism; Arginine and proline metabolism; Cyanoamino acid metabolism; Propanoate metabolism; Pantothenate and CoA biosynthesis
